UMP biosynthesis via salvage pathway in Homoserinimonas hongtaonis

Class: Pyrimidine metabolism. Proteins placed by automatic annotation (unreviewed entries).

Sub-pathway: UMP from uracil
Step 1 of 1: uracil phosphoribosyltransferase (EC 2.4.2.9). Genes: upp (DF220_09240, A0A2U1T2B9)
  UMP + diphosphate = 5-phospho-alpha-D-ribose 1-diphosphate + uracil [RHEA:13017]
